Organism: Solanum lycopersicum
Source: MapMan bin assignment (PLAZA 5.0)

Genes assigned to this bin (5):
LOC101258131, ME1, ME2, LOC101255777, LOC101249193

MapMan bin: Lipid metabolism > fatty acid biosynthesis > citrate shuttle > cytosolic NADP-dependent malic enzyme
Identifier: 5.1.1.4
Parent bin: Lipid metabolism > fatty acid biosynthesis > citrate shuttle
